MapMan bin: Protein homeostasis > ubiquitin-proteasome system > ubiquitin-fold protein conjugation > RUB/NEDD8 conjugation (neddylation) > RUB activating E1 heterodimer > small component AXR1/AXL
Species: Saccharum spontaneum
Database: MapMan bin assignment (PLAZA 5.0)
Identifier: 19.2.2.3.2.2
Parent bin: Protein homeostasis > ubiquitin-proteasome system > ubiquitin-fold protein conjugation > RUB/NEDD8 conjugation (neddylation) > RUB activating E1 heterodimer

Genes assigned to this bin (4):
- Sspon.01G0048150-2D
- Sspon.01G0048150-1B
- Sspon.01G0031220-1A
- Sspon.01G0031220-2B
